MapMan bin: Phytohormone action > signalling peptides > CRP (cysteine-rich-peptide) category > STIG1-peptide activity > STIG1/GRI-precursor polypeptide
Species: Durio zibethinus
Database: MapMan bin assignment (PLAZA 5.0)
Identifier: 11.10.2.2.1
Parent bin: Phytohormone action > signalling peptides > CRP (cysteine-rich-peptide) category > STIG1-peptide activity

Genes assigned to this bin (11):
- Duzib235G0547
- Duzib160G0758
- Duzib170G0654
- Duzib268G1717
- Duzib235G1176
- Duzib235G0137
- Duzib213G1023
- Duzib235G0981
- Duzib212G0122
- Duzib213G0508
- Duzib213G0687
